Organism: Amborella trichopoda
Source: MapMan bin assignment (PLAZA 5.0)

Genes assigned to this bin (1):
- ATR0626G147

MapMan bin: RNA processing > RNA modification > mRNA methylation > N6-methyladenosine demethylation > demethylase (ALKBH10)
Identifier: 16.5.8.3.2
Parent bin: RNA processing > RNA modification > mRNA methylation > N6-methyladenosine demethylation
